GMP biosynthesis in Tepidimonas fonticaldi

Class: Purine metabolism. Proteins placed by automatic annotation (unreviewed entries).

Sub-pathway: GMP from XMP (L-Gln route)
Step 1 of 1: GMP synthase (glutamine-hydrolyzing) (EC 6.3.5.2). Genes: guaA (A9O67_07540, A0A1A6DV55)
  XMP + L-glutamine + ATP + H2O = GMP + L-glutamate + AMP + diphosphate + 2 H(+) [RHEA:11680]
